Organism: Pseudomonas batumici. Proteins placed by automatic annotation (unreviewed entries).

Sub-pathway: L-leucine from 3-methyl-2-oxobutanoate
Step 1 of 4: 2-isopropylmalate synthase (EC 2.3.3.13). Genes: leuA (UCMB321_4410, A0A0C2I9M7)
  3-methyl-2-oxobutanoate + acetyl-CoA + H2O = (2S)-2-isopropylmalate + CoA + H(+) [RHEA:21524]
Step 2 of 4: 3-isopropylmalate dehydratase (EC 4.2.1.33). Genes: leuC (UCMB321_3256, A0A0C2I191), leuD (UCMB321_3255, A0A0C2I848), leuD (UCMB321_0338, A0A0C2I9L9), leuC (UCMB321_0337, A0A0C2IG02)
  (2R,3S)-3-isopropylmalate = (2S)-2-isopropylmalate [RHEA:32287]
Step 3 of 4: 3-isopropylmalate dehydrogenase (EC 1.1.1.85). Genes: leuB (UCMB321_0340, A0A0C2F4I1)
  (2R,3S)-3-isopropylmalate + NAD(+) = 4-methyl-2-oxopentanoate + CO2 + NADH [RHEA:32271]
Step 4 of 4: branched-chain-amino-acid transaminase (EC 2.6.1.42). Genes: UCMB321_2317 (A0A0C2IAE1)
  L-isoleucine + 2-oxoglutarate = (S)-3-methyl-2-oxopentanoate + L-glutamate [RHEA:24801]
  L-leucine + 2-oxoglutarate = 4-methyl-2-oxopentanoate + L-glutamate [RHEA:18321]
  L-valine + 2-oxoglutarate = 3-methyl-2-oxobutanoate + L-glutamate [RHEA:24813]
Step 4 of 4: branched-chain-amino-acid transaminase (EC 2.6.1.42). Genes: UCMB321_1549 (A0A0C2ICS6)
  L-isoleucine + 2-oxoglutarate = (S)-3-methyl-2-oxopentanoate + L-glutamate [RHEA:24801]
  L-valine + 2-oxoglutarate = 3-methyl-2-oxobutanoate + L-glutamate [RHEA:24813]
  L-leucine + 2-oxoglutarate = 4-methyl-2-oxopentanoate + L-glutamate [RHEA:18321]

Pathway: L-leucine biosynthesis (amino-acid biosynthesis) in Pseudomonas batumici.
